LPS core biosynthesis in Sphingobacterium nematocida

Class: Bacterial outer membrane biogenesis. Proteins placed by automatic annotation (unreviewed entries).

Member: lipid IVA 3-deoxy-D-manno-octulosonic acid transferase (EC 2.4.99.12). Genes: SAMN05660841_02787 (A0A1T5ETG4)
  lipid IVA (E. coli) + CMP-3-deoxy-beta-D-manno-octulosonate = alpha-Kdo-(2->6)-lipid IVA (E. coli) + CMP + H(+) [RHEA:28066]
